Organism: Medicago truncatula
Source: MtruncatulaCyc table of 20230103 (computationally predicted pathway/genome database)

Steps:
1. guanosine + ATP => H+ + GMP + ADP (EC 2.7.1.73)
   no enzyme is linked to this step in the database

The pathway described above is: guanine and guanosine salvage III

Identifier: PWY-6618
Pathway class: Guanine and Guanosine Salvage
Linked pathways: guanosine -> guanosine nucleotides degradation III
Evidence in the reference record: experimental

Summary (from the reference record of this pathway):
Guanosine nucleotides can be synthesized de novo. In that route GMP (GMP) is synthesized via inosine-5'-phosphate (IMP) and xanthosine-5-phosphate (XMP), which is converted to GMP by the action of GMP synthetase, an enzyme that can use either glutamine or ammonia as substrate (see guanosine nucleotides de novo biosynthesis). Note that the free base guanine or the ribonucleoside guanosine are not produced via the de novo pathway. Many organisms can also recycle guanosine nucleotides by a combination of degradation and salvage pathways. The degradation pathway is responsible for the degradation of the nucleotides to the nucleoside guanosine and the base guanine, which can be further degraded via xanthine and urate, and eventually catabolized to basic building blocks (see superpathway of guanosine nucleotides degradation (plants)). However, both guanosine and guanine can be salvaged by certain enzymes, and be converted back to nucleotide form. The enzyme inosine-guanosine kinase (EC 2.7.1.73), which has been studied in E. coli, can phosphorylate guanosine directly to the mono-nucleotide GMP. Even though genes encoding this enzyme have been identified only in bacteria and archaea [PMID 10879466], this activity has also been reported for artichoke, Helianthus tuberosus. Other routes from guanosine to GMP are described in guanine and guanosine salvage I and guanine and guanosine salvage II. Either of these routes enables the organism to salvage the degradation products of guanosine nucleotides, and recycle them back to nucleotide form.
